MapMan bin: Solute transport > carrier-mediated transport > glycerate:glycolate transporter (PLGG1)
Species: Manihot esculenta
Database: MapMan bin assignment (MapMan store resource 540)
Identifier: 24.2.18
Parent bin: Solute transport > carrier-mediated transport

Genes assigned to this bin (1):
- LOC110604493 (plastidal glycolate/glycerate translocator 1, chloroplastic)
